Organism: Pseudarcicella hirudinis. Proteins placed by automatic annotation (unreviewed entries).

Sub-pathway: protein N(6)-(lipoyl)lysine from octanoyl-[acyl-carrier-protein]
Step 1 of 2: lipoyl(octanoyl) transferase (EC 2.3.1.181). Genes: lipB (SAMN04515674_112147, A0A1I5WSL3)
  octanoyl-[ACP] + L-lysyl-[protein] = N(6)-octanoyl-L-lysyl-[protein] + holo-[ACP] + H(+) [RHEA:17665]
Step 2 of 2: lipoyl synthase (EC 2.8.1.8). Genes: lipA (SAMN04515674_104344, A0A1I5S0P8)
  [[Fe-S] cluster scaffold protein carrying a second [4Fe-4S](2+) cluster] + N(6)-octanoyl-L-lysyl-[protein] + 2 oxidized [2Fe-2S]-[ferredoxin] + 2 S-adenosyl-L-methionine + 4 H(+) = [[Fe-S] cluster scaffold protein] + N(6)-[(R)-dihydrolipoyl]-L-lysyl-[protein] + 4 Fe(3+) + 2 hydrogen sulfide + 2 5'-deoxyadenosine + 2 L-methionine + 2 reduced [2Fe-2S]-[ferredoxin] [RHEA:16585]

Pathway: protein lipoylation via endogenous pathway (protein modification) in Pseudarcicella hirudinis.
